9785 (GEMsforTrophicLevels): Beta oxidation of unsaturated fatty acids (n-9) (peroxisomal)
Organism: Loxodonta africana
38 reactions and 9 genes.

1. Acyl Coenzyme A Oxidase, EC 1.3.3.6
   hexacosenoyl-CoA + O2 => H2O2 + trans,cis-2,17-hexacosadienoyl-CoA  (peroxisome)
   Genes: ACOX1 or ACOX3

2. Enoyl Coenzyme A Hydratase, EC 4.2.1.17
   H2O + trans,cis-2,17-hexacosadienoyl-CoA => 3(S)-hydroxy-hexacosenoyl-CoA  (peroxisome)
   Genes: ECI2 and ECI1 and HADHA and EHHADH

3. 3-Hydroxyacyl Coenzyme A Dehydrogenase, EC 1.1.1.35, 1.1.1.211
   3(S)-hydroxy-hexacosenoyl-CoA + NAD+ => 3-oxo-hexacosenoyl-CoA + H+ + NADH  (peroxisome)
   Genes: ACAA1 and EHHADH and HSD17B4

4. Acetyl Coenzyme A C-Acyltransferase, EC 2.3.1.16
   3-oxo-hexacosenoyl-CoA + CoA => (15Z)-tetracosenoyl-CoA + acetyl-CoA  (peroxisome)
   Genes: ACAA1 and MYO5B

5. Acyl Coenzyme A Oxidase, EC 1.3.3.6
   (15Z)-tetracosenoyl-CoA + O2 => H2O2 + trans,cis-2,15-tetracosadienoyl-CoA  (peroxisome)
   Genes: ACOX1 or ACOX3

6. Enoyl Coenzyme A Hydratase, EC 4.2.1.17
   H2O + trans,cis-2,15-tetracosadienoyl-CoA => 3(S)-hydroxy-cis-15-tetracosaenoyl-CoA  (peroxisome)
   Genes: ECI2 and ECI1 and HADHA and EHHADH

7. 3-Hydroxyacyl Coenzyme A Dehydrogenase, EC 1.1.1.35, 1.1.1.211
   3(S)-hydroxy-cis-15-tetracosaenoyl-CoA + NAD+ => 3-oxo-cis-15-tetracosaenoyl-CoA + H+ + NADH  (peroxisome)
   Genes: ACAA1 and EHHADH and HSD17B4

8. Acetyl Coenzyme A C-Acyltransferase, EC 2.3.1.16
   3-oxo-cis-15-tetracosaenoyl-CoA + CoA => (13Z)-docosenoyl-CoA + acetyl-CoA  (peroxisome)
   Genes: ACAA1 and MYO5B

9. Acyl Coenzyme A Oxidase, EC 1.3.3.6
   (13Z)-docosenoyl-CoA + O2 => H2O2 + trans,cis-2,13-docosadienoyl-CoA  (peroxisome)
   Genes: ACOX1 or ACOX3

10. Enoyl Coenzyme A Hydratase, EC 4.2.1.17
   H2O + trans,cis-2,13-docosadienoyl-CoA => 3(S)-hydroxy-13-cis-docosenoyl-CoA  (peroxisome)
   Genes: ECI2 and ECI1 and HADHA and EHHADH

11. 3-Hydroxyacyl Coenzyme A Dehydrogenase, EC 1.1.1.35, 1.1.1.211
   3(S)-hydroxy-13-cis-docosenoyl-CoA + NAD+ => 3-oxo-13cis-docosenoyl-CoA + H+ + NADH  (peroxisome)
   Genes: ACAA1 and EHHADH and HSD17B4

12. Acetyl Coenzyme A C-Acyltransferase, EC 2.3.1.16
   3-oxo-13cis-docosenoyl-CoA + CoA => (11Z)-eicosenoyl-CoA + acetyl-CoA  (peroxisome)
   Genes: ACAA1 and MYO5B

13. Acyl Coenzyme A Oxidase, EC 1.3.3.6
   (11Z)-eicosenoyl-CoA + O2 => H2O2 + trans,cis-2,11-eicosadienoyl-CoA  (peroxisome)
   Genes: ACOX1 or ACOX3

14. Enoyl Coenzyme A Hydratase, EC 4.2.1.17
   H2O + trans,cis-2,11-eicosadienoyl-CoA => 3(S)-hydroxy-11-cis-eicosenoyl-CoA  (peroxisome)
   Genes: ECI2 and ECI1 and HADHA and EHHADH

15. 3-Hydroxyacyl Coenzyme A Dehydrogenase, EC 1.1.1.35, 1.1.1.211
   3(S)-hydroxy-11-cis-eicosenoyl-CoA + NAD+ => 3-oxo-11-cis-eicosenoyl-CoA + H+ + NADH  (peroxisome)
   Genes: ACAA1 and EHHADH and HSD17B4

16. Acetyl Coenzyme A C-Acyltransferase, EC 2.3.1.16
   3-oxo-11-cis-eicosenoyl-CoA + CoA => acetyl-CoA + oleoyl-CoA  (peroxisome)
   Genes: ACAA1 and MYO5B

17. Acyl Coenzyme A Oxidase, EC 1.3.3.6
   O2 + oleoyl-CoA => H2O2 + trans,cis-octadeca-2,9-dienoyl-CoA  (peroxisome)
   Genes: ACOX1 or ACOX3

18. Enoyl Coenzyme A Hydratase, EC 4.2.1.17
   H2O + trans,cis-octadeca-2,9-dienoyl-CoA => (S)-3-hydroxyoleyleoyl-CoA  (peroxisome)
   Genes: ECI2 and ECI1 and HADHA and EHHADH

19. 3-Hydroxyacyl Coenzyme A Dehydrogenase, EC 1.1.1.35, 1.1.1.211
   (S)-3-hydroxyoleyleoyl-CoA + NAD+ => 3-oxooleoyl-CoA + H+ + NADH  (peroxisome)
   Genes: ACAA1 and EHHADH and HSD17B4

20. Acetyl Coenzyme A C-Acyltransferase, EC 2.3.1.16
   3-oxooleoyl-CoA + CoA => 7-hexadecenoyl-CoA + acetyl-CoA  (peroxisome)
   Genes: ACAA1 and MYO5B

21. Acyl Coenzyme A Oxidase, EC 1.3.3.6
   7-hexadecenoyl-CoA + O2 => H2O2 + trans,cis-hexadeca-2,7-dienoyl-CoA  (peroxisome)
   Genes: ACOX1 or ACOX3
   Evidence: PMID 1047780, 8973539, 11135616

22. Enoyl Coenzyme A Hydratase, EC 4.2.1.17
   H2O + trans,cis-hexadeca-2,7-dienoyl-CoA => (S)-3-hydroxy-7-hexadecenoyl-CoA  (peroxisome)
   Genes: ECI2 and ECI1 and HADHA and EHHADH
   Evidence: PMID 9920399, 10407780, 9568246, 7923814

23. 3-Hydroxyacyl Coenzyme A Dehydrogenase, EC 1.1.1.35, 1.1.1.211
   (S)-3-hydroxy-7-hexadecenoyl-CoA + NAD+ => 3-oxo-7-hexadecenoyl-CoA + H+ + NADH  (peroxisome)
   Genes: ACAA1 and EHHADH and HSD17B4
   Evidence: PMID 7923814, 8319713, 11427448, 9920399

24. Acetyl Coenzyme A C-Acyltransferase, EC 2.3.1.16
   3-oxo-7-hexadecenoyl-CoA + CoA => 5-tetradecenoyl-CoA + acetyl-CoA  (peroxisome)
   Genes: ACAA1 and MYO5B
   Evidence: PMID 7923814, 9920399, 9568246

25. Acyl Coenzyme A Oxidase, EC 1.3.3.6
   5-tetradecenoyl-CoA + O2 => H2O2 + trans,cis-myristo-2,5-dienoyl-CoA  (peroxisome)
   Genes: ACOX1 or ACOX3
   Evidence: PMID 1047780, 8973539, 11135616

26. Enoyl Coenzyme A Hydratase, EC 4.2.1.17
   H2O + trans,cis-myristo-2,5-dienoyl-CoA => cis-(3S)-hydroxytetradec-5-enoyl-CoA  (peroxisome)
   Genes: ECI2 and ECI1 and HADHA and EHHADH
   Evidence: PMID 9568246, 7923814, 9920399, 10407780

27. 3-Hydroxyacyl Coenzyme A Dehydrogenase, EC 1.1.1.35, 1.1.1.211
   cis-(3S)-hydroxytetradec-5-enoyl-CoA + NAD+ => 3-oxomyrist-5-enoyl-CoA + H+ + NADH  (peroxisome)
   Genes: ACAA1 and EHHADH and HSD17B4
   Evidence: PMID 8319713, 11427448, 9920399, 7923814

28. Acetyl Coenzyme A C-Acyltransferase, EC 2.3.1.16
   3-oxomyrist-5-enoyl-CoA + CoA => (3Z)-dodecenoyl-CoA + acetyl-CoA  (peroxisome)
   Genes: ACAA1 and MYO5B
   Evidence: PMID 9920399, 9568246, 7923814

29. HMR_3355, EC 5.3.3.8
   (2E)-dodecenoyl-CoA <=> (3Z)-dodecenoyl-CoA  (peroxisome)
   Genes: ECI2 and ECI1 and HADHA and EHHADH
   Evidence: PMID 8486162

30. HMR_3364, EC 1.3.3.6
   O2 + palmitoleoyl-CoA => H2O2 + trans,cis-hexadeca-2,9-dienoyl-CoA  (peroxisome)
   Genes: ACOX1 or ACOX3
   Evidence: PMID 1047780, 8973539, 11135616

31. HMR_3365, EC 4.2.1.17
   H2O + trans,cis-hexadeca-2,9-dienoyl-CoA => (S)-3-hydroxypalmitoleoyl-CoA  (peroxisome)
   Genes: ECI2 and ECI1 and HADHA and EHHADH
   Evidence: PMID 9920399, 10407780, 9568246, 7923814

32. HMR_3367, EC 1.1.1.35, 1.1.1.211
   (S)-3-hydroxypalmitoleoyl-CoA + NAD+ => 3-oxopalmitoleoyl-CoA + H+ + NADH  (peroxisome)
   Genes: ACAA1 and EHHADH and HSD17B4
   Evidence: PMID 7923814, 8319713, 11427448, 9920399

33. HMR_3368, EC 2.3.1.16
   3-oxopalmitoleoyl-CoA + CoA => (7Z)-tetradecenoyl-CoA + acetyl-CoA  (peroxisome)
   Genes: ACAA1 and MYO5B
   Evidence: PMID 7923814, 9920399, 9568246

34. HMR_3369, EC 1.3.3.6
   (7Z)-tetradecenoyl-CoA + O2 => H2O2 + trans,cis-myristo-2,7-dienoyl-CoA  (peroxisome)
   Genes: ACOX1 or ACOX3
   Evidence: PMID 1047780, 8973539, 11135616

35. HMR_3370, EC 4.2.1.17
   H2O + trans,cis-myristo-2,7-dienoyl-CoA => cis-(3S)-hydroxytetradec-7-enoyl-CoA  (peroxisome)
   Genes: ECI2 and ECI1 and HADHA and EHHADH
   Evidence: PMID 9568246, 7923814, 9920399, 10407780

36. HMR_3372, EC 1.1.1.35, 1.1.1.211
   cis-(3S)-hydroxytetradec-7-enoyl-CoA + NAD+ => 3-oxomyrist-7-enoyl-CoA + H+ + NADH  (peroxisome)
   Genes: ACAA1 and EHHADH and HSD17B4
   Evidence: PMID 8319713, 11427448, 9920399, 7923814

37. HMR_3373, EC 2.3.1.16
   3-oxomyrist-7-enoyl-CoA + CoA => (5Z)-dodecenoyl-CoA + acetyl-CoA  (peroxisome)
   Genes: ACAA1 and MYO5B
   Evidence: PMID 9920399, 9568246, 7923814

38. HMR_3375, EC 5.3.3.8
   (2E)-dodecenoyl-CoA <=> (5Z)-dodecenoyl-CoA  (peroxisome)
   Genes: ECI2 and ECI1 and HADHA and EHHADH